A KEGG organism pathway
Organism: Pteropus alecto (black flying fox) (Eukaryotes > Animals > Mammals > Chiroptera)
Projected from a reference pathway through KEGG orthologs, so not all of it need apply to this organism.

Interactions and regulation (reference wiring, genes placed by orthology):
- IRAK4 binds MYD88 and IRAK1.
- IRAK1 phosphorylates NFKBIA.
- NFKBIA binds REL.
- FBXW11/BTRC activates NFKBIA by ubiquitination.
- DUOX1/DUOX2 activates Hydrogen peroxide.
- MAP3K4 activates MAP2K3 by phosphorylation.
- MAP2K3 activates MAPK13 group (MAPK13, MAPK11, MAPK12, MAPK14) by phosphorylation.
- MAPK13 group activates ATF2 by phosphorylation.
- UBE2D3 group (UBE2D3, UBE2D1, UBE2D2, 102887390 [UBE2D]) binds UBE2V2/UBE2V1 and BIRC2/102884388 [BIRC2_3].
- UBE2V2/UBE2V1 binds UBE2N.
- BIRC2/102884388 [BIRC2_3] binds UBE2N.
- BIRC2/102884388 [BIRC2_3] binds CASP8 (ubiquitination).
- CASP8 binds FADD.
- MAP3K7 activates MAP2K7 by phosphorylation.
- MAP3K7 binds TAB2.
- MAP2K7 activates MAPK10/MAPK9/MAPK8 by phosphorylation.
- IKBKB activates NFKB1 by phosphorylation.
- FAF1 inhibits NFKB1.

Genes:
- PGLYRP2 (102877938): peptidoglycan recognition protein [K01446]
- PGLYRP4 (102880548): peptidoglycan recognition protein [K01446]
- PGLYRP1 (102891130): peptidoglycan recognition protein [K01446]
- FADD (102892511): FAS-associated death domain protein [K02373]
- NFKB1 (102880692): nuclear factor NF-kappa-B p105 subunit isoform X1 [K02580]
- FBXW11 (102893556): F-box/WD repeat-containing protein 11 isoform X6 [K03362]
- BTRC (102895058): F-box/WD repeat-containing protein 1A isoform X3 [K03362]
- CASP8 (102878181): caspase-8 [K04398; EC 3.4.22.61]
- TAB2 (102898592): TGF-beta-activated kinase 1 and MAP3K7-binding protein 2 [K04404]
- MAP3K7 (102882452): mitogen-activated protein kinase kinase kinase 7 isoform X1 [K04427; EC 2.7.11.25]
- MAP3K4 (102888506): mitogen-activated protein kinase kinase kinase 4 [K04428; EC 2.7.11.25]
- MAP2K7 (102892533): dual specificity mitogen-activated protein kinase kinase 7 [K04431; EC 2.7.12.2]
- MAP2K3 (102886389): dual specificity mitogen-activated protein kinase kinase 3 isoform X1 [K04432; EC 2.7.12.2]
- MAPK10 (102885064): mitogen-activated protein kinase 10 isoform X5 [K04440; EC 2.7.11.24]
- MAPK9 (102890689): mitogen-activated protein kinase 9 isoform X1 [K04440; EC 2.7.11.24]
- MAPK8 (102892777): mitogen-activated protein kinase 8 isoform X1 [K04440; EC 2.7.11.24]
- MAPK13 (102877720): mitogen-activated protein kinase 13 [K04441; EC 2.7.11.24]
- MAPK11 (102888602): mitogen-activated protein kinase 11 isoform X1 [K04441; EC 2.7.11.24]
- MAPK12 (102888845): mitogen-activated protein kinase 12 isoform X1 [K04441; EC 2.7.11.24]
- MAPK14 (102895900): mitogen-activated protein kinase 14 isoform X1 [K04441; EC 2.7.11.24]
- JUN (102896121): transcription factor AP-1 [K04448]
- ATF2 (102889014): cyclic AMP-dependent transcription factor ATF-2 isoform X1 [K04450]
- MYD88 (102890488): myeloid differentiation primary response protein MyD88 [K04729]
- IRAK1 (102894152): interleukin-1 receptor-associated kinase 1 [K04730; EC 2.7.11.1]
- IRAK4 (102880867): interleukin-1 receptor-associated kinase 4 isoform X1 [K04733; EC 2.7.11.1]
- NFKBIA (102891056): NF-kappa-B inhibitor alpha [K04734]
- UBE2D3 (102881401): ubiquitin-conjugating enzyme E2 D3 [K06689; EC 2.3.2.23]
- UBE2D1 (102887341): ubiquitin-conjugating enzyme E2 D1 isoform X3 [K06689; EC 2.3.2.23]
- 102887390: ubiquitin-conjugating enzyme E2 D2-like [K06689; EC 2.3.2.23]
- UBE2D2 (102887957): ubiquitin-conjugating enzyme E2 D2 [K06689; EC 2.3.2.23]
- IKBKB (102893261): inhibitor of nuclear factor kappa-B kinase subunit beta isoform X1 [K07209; EC 2.7.11.10]
- REL (102882961): proto-oncogene c-Rel isoform X1 [K09254]
- ANK2 (102880607): LOW QUALITY PROTEIN: ankyrin-2 [K09255]
- UBE2N (102888783): ubiquitin-conjugating enzyme E2 N [K10580; EC 2.3.2.23]
- UBE2V2 (102894535): ubiquitin-conjugating enzyme E2 variant 2 isoform X1 [K10704]
- UBE2V1 (102896128): ubiquitin-conjugating enzyme E2 variant 1 isoform X1 [K10704]
- DUOX1 (102894515): LOW QUALITY PROTEIN: dual oxidase 1 [K13411; EC 1.6.3.1, 1.11.1.-]
- DUOX2 (102895435): LOW QUALITY PROTEIN: dual oxidase 2 [K13411; EC 1.6.3.1, 1.11.1.-]
- 102884388: baculoviral IAP repeat-containing protein 2/3 [K16060]
- BIRC2 (102884651): baculoviral IAP repeat-containing protein 2 isoform X1 [K16060]
- FAF1 (102877852): FAS-associated factor 1 [K20703]

Name of this pathway: Toll and Imd signaling pathway - Pteropus alecto (black flying fox)
KEGG pathway pale04624
Class: Organismal Systems > Immune system
